Hopanoid biosynthesis in Methylobacter tundripaludum

Class: Secondary metabolite biosynthesis. Proteins placed by automatic annotation (unreviewed entries).

Other members. Genes: B0F88_10856 (A0A2S6GZV8)
